Glycerophospholipid metabolism in Paraburkholderia phytofirmans OLGA172

Class: Membrane lipid metabolism. Proteins placed by automatic annotation (unreviewed entries).

Member: glycerol-3-phosphate dehydrogenase [NAD(P)(+)] (EC 1.1.1.94); glycerol-3-phosphate dehydrogenase (NAD(+)) (EC 1.1.1.8). Genes: gpsA (AYM40_01430, A0A160FHF8)
  sn-glycerol 3-phosphate + NAD(+) = dihydroxyacetone phosphate + NADH + H(+) [RHEA:11092]
  sn-glycerol 3-phosphate + NADP(+) = dihydroxyacetone phosphate + NADPH + H(+) [RHEA:11096]
